Folate biosynthesis in Sharpea azabuensis DSM 18934
Subsystem of EMBL GEMs Sharpea azabuensis DSM 18934, a genome-scale metabolic model of Sharpea azabuensis DSM 18934. It holds 3 reactions.
The model file names no subsystems; reactions are grouped by the subsystem or pathway that their identifiers have in BiGG, VMH, KEGG or MetaCyc, so a group may be only a fragment of its pathway.

- Dihydroneopterin -> Glycolaldehyde + 2 Amino 4 hydroxy 6 hydroxymethyl 7 8 dihydropteridine in the cytosol. Dihydroneopterin aldolase, no gene assigned.
- 4-Aminobenzoate + 2 Amino 4 hydroxy 6 hydroxymethyl 7 8 dihydropteridine -> Dihydropteroate + H2O in the cytosol. Dihydropteroate synthase, no gene assigned.
- Chorismate + Ammonium -> 4-amino-4-deoxychorismate + H2O in the cytosol. PABB (EC 2.6.1.85), no gene assigned.